Organism: Triticum turgidum
Source: MapMan bin assignment (PLAZA 5.0)

Genes assigned to this bin (4):
TRITD6Av1G049020, TRITD6Bv1G061390, TRITD7Av1G244000, TRITD7Bv1G192990

MapMan bin: RNA processing > RNA surveillance > exosome complex > EXO9 core complex > component RRP45
Identifier: 16.4.1.1.5
Parent bin: RNA processing > RNA surveillance > exosome complex > EXO9 core complex
